Organism: Tistrella mobilis KA081020-065. Proteins placed by automatic annotation (unreviewed entries).

Sub-pathway: malonyl-CoA from acetyl-CoA
Step 1 of 1: biotin carboxylase (EC 6.3.4.14). Genes: TMO_c0733 (I3TX55)
  N(6)-biotinyl-L-lysyl-[protein] + hydrogencarbonate + ATP = N(6)-carboxybiotinyl-L-lysyl-[protein] + ADP + phosphate + H(+) [RHEA:13501]
Step 1 of 1: acetyl-CoA carboxytransferase (EC 2.1.3.15). Genes: accA (TMO_0351, I3THF2), accD (TMO_3236, I3TQN6)
  N(6)-carboxybiotinyl-L-lysyl-[protein] + acetyl-CoA = N(6)-biotinyl-L-lysyl-[protein] + malonyl-CoA [RHEA:54728]

Pathway: malonyl-CoA biosynthesis (lipid metabolism) in Tistrella mobilis KA081020-065.
